Lelliottia_amnigena_S16_bc16_testmultiplegenomes (TheMEMOLab/SalmonMicrobialGenomeAtlas_SMGA): Exchange and demand reactions
Organism: Lelliottia amnigena
7 reactions.

Boundary reactions, extracellular space, both ways: N-Acetylmuramate; Methane; L Cystine; Enterochelin; Fe-enterobactin; Ubiquinol-8.
Boundary reactions, cytosol, both ways: S-Adenosyl-4-methylthio-2-oxobutanoate.